Tryptophan metabolism - Pseudomonas izuensis
KEGG pathway piz00380
Organism: Pseudomonas izuensis (Prokaryotes > Bacteria > other Gammaproteobacteria > Pseudomonas)
Derived from the reference map by orthology, which does not show that the pathway is active here.
Class: Metabolism > Amino acid metabolism

## Reactions
3-Hydroxyanthranilate => Cinnavalininate. 2 3-Hydroxyanthranilate + 4 Oxygen <=> Cinnavalininate + 2 Superoxide + 2 Hydrogen peroxide + 2 H+ (R02670, EC 1.11.1.21, 1.11.1.6). Catalysed by catalase: LAB08_R54500, katE (LAB08_R00620), LAB08_R38670, LAB08_R39880; catalase-peroxidase: katG (LAB08_R21410).
Indole-3-acetaldehyde => Indole-3-acetate. Indole-3-acetaldehyde + NAD+ + H2O <=> Indole-3-acetate + NADH + H+ (R02678, EC 1.2.1.3). Catalysed by aldehyde dehydrogenase (NAD+): LAB08_R25290, LAB08_R27920, LAB08_R36320, LAB08_R20710, LAB08_R28060.
(Indol-3-yl)acetamide => Indole-3-acetate. (Indol-3-yl)acetamide + H2O <=> Indole-3-acetate + Ammonia (R03096, EC 3.5.1.4). Catalysed by amidase: LAB08_R51590, LAB08_R20940, LAB08_R22550.
3-Indoleacetonitrile => Indole-3-acetate. 3-Indoleacetonitrile + 2 H2O <=> Indole-3-acetate + Ammonia (R03093, EC 3.5.5.1). Catalysed by nitrilase: LAB08_R30840, LAB08_R33000.
3-Hydroxykynurenamine => 4,8-Dihydroxyquinoline. 3-Hydroxykynurenamine + Oxygen <=> 4,8-Dihydroxyquinoline + Ammonia + Hydrogen peroxide (R04907, EC 1.4.3.4). Catalysed by monoamine oxidase: LAB08_R56770.
2-Oxoadipate => Glutaryl-CoA. 2-Oxoadipate + CoA + NAD+ <=> Glutaryl-CoA + CO2 + NADH + H+ (R01933, EC 1.2.1.-). Catalysed by dihydrolipoyl dehydrogenase: lpdA (LAB08_R60120), lpdA (LAB08_R32670), lpdA (LAB08_R45120); 2-oxoglutarate dehydrogenase E2 component (dihydrolipoamide succinyltransferase): odhB (LAB08_R45130).
Glutaryl-CoA => Crotonoyl-CoA. Glutaryl-CoA + Electron-transferring flavoprotein <=> Crotonoyl-CoA + Reduced electron-transferring flavoprotein + CO2 (R02488, EC 1.3.8.6). Catalysed by glutaryl-CoA dehydrogenase: LAB08_R01100.
Crotonoyl-CoA => (S)-3-Hydroxybutanoyl-CoA. (S)-3-Hydroxybutanoyl-CoA <=> Crotonoyl-CoA + H2O (R03026, EC 4.2.1.17). Catalysed by enoyl-CoA hydratase: LAB08_R41720, LAB08_R27350; 3-hydroxyacyl-CoA dehydrogenase / enoyl-CoA hydratase / 3-hydroxybutyryl-CoA epimerase: LAB08_R43840; 3-hydroxyacyl-CoA dehydrogenase / enoyl-CoA hydratase / 3-hydroxybutyryl-CoA epimerase / enoyl-CoA isomerase: fadB (LAB08_R16830).
(S)-3-Hydroxybutanoyl-CoA => Acetoacetyl-CoA. (S)-3-Hydroxybutanoyl-CoA + NAD+ <=> Acetoacetyl-CoA + NADH + H+ (R01975, EC 1.1.1.35). Catalysed by 3-hydroxyacyl-CoA dehydrogenase / enoyl-CoA hydratase / 3-hydroxybutyryl-CoA epimerase: LAB08_R43840; 3-hydroxyacyl-CoA dehydrogenase / enoyl-CoA hydratase / 3-hydroxybutyryl-CoA epimerase / enoyl-CoA isomerase: fadB.
Acetoacetyl-CoA => Acetyl-CoA. 2 Acetyl-CoA <=> CoA + Acetoacetyl-CoA (R00238, EC 2.3.1.9). Catalysed by acetyl-CoA C-acetyltransferase: LAB08_R06190, LAB08_R20300, LAB08_R25180, LAB08_R27330, LAB08_R35720, LAB08_R40650, LAB08_R41020, LAB08_R42000, LAB08_R43760, LAB08_R43850.
5-Hydroxykynurenamine => 4,6-Dihydroxyquinoline. 5-Hydroxykynurenamine + H2O + Oxygen <=> 4,6-Dihydroxyquinoline + Ammonia + Hydrogen peroxide + H2O (R04908, EC 1.4.3.4). Catalysed by monoamine oxidase: LAB08_R56770.
Serotonin => 5-Hydroxyindoleacetaldehyde. Serotonin + H2O + Oxygen <=> 5-Hydroxyindoleacetaldehyde + Ammonia + Hydrogen peroxide (R02908, EC 1.4.3.4). Catalysed by monoamine oxidase: LAB08_R56770.
5-Hydroxyindoleacetaldehyde => 5-Hydroxyindoleacetate. 5-Hydroxyindoleacetaldehyde + NAD+ + H2O <=> 5-Hydroxyindoleacetate + H+ + NADH (R04903, EC 1.2.1.3). Catalysed by aldehyde dehydrogenase (NAD+): LAB08_R25290, LAB08_R27920, LAB08_R36320, LAB08_R20710, LAB08_R28060.
Tryptamine => Indole-3-acetaldehyde. Tryptamine + H2O + Oxygen <=> Indole-3-acetaldehyde + Ammonia + Hydrogen peroxide (R02173, EC 1.4.3.4). Catalysed by monoamine oxidase: LAB08_R56770.
